Organism: Durio zibethinus
Source: MapMan bin assignment (PLAZA 5.0)

Genes assigned to this bin (3):
- Duzib248G1136
- Duzib251G0696
- Duzib268G1865

MapMan bin: Lipid metabolism > glycerolipid biosynthesis > phosphatidylserine > base-exchange pathway > base-exchange-type phosphatidylserine synthase
Identifier: 5.2.6.1.1
Parent bin: Lipid metabolism > glycerolipid biosynthesis > phosphatidylserine > base-exchange pathway
